Pathway: Cationic antimicrobial peptide (CAMP) resistance - Pseudomonas cannabina pv. alisalensis
KEGG pathway pcab01503
Organism: Pseudomonas cannabina pv. alisalensis (Prokaryotes > Bacteria > other Gammaproteobacteria > Pseudomonas)
The steps and any description are KEGG's general ones. This genome's genes are matched to them by orthology.
Class: Human Diseases > Drug resistance: antimicrobial

Cationic antimicrobial peptides (CAMPs) play an important role in host defense against microbial infection and are key components of the innate immune response. These are found among all classes of life ranging from prokaryotes to humans. In addition to the natural peptides, thousands of synthetic variants have been produced. CAMPs weaken the integrity of the bacterial inner and outer membranes and subsequently kill bacterial cells. On the other hand, bacteria have developed a number of mechanisms against CAMPs. These resistance mechanisms include decreased affinity to CAMPs by substitution of anionic cell surface constituents with cationic molecules; biosynthesis and crosslinking of cell envelope components; external trapping mechanisms that bind or neutralize the CAMPs by direct secretion of proteins, or the release of CAMPs binding molecules from the host cell surface; membrane efflux pumps; and production of peptidases.

Interactions and regulation (reference wiring, genes placed by orthology):
- Key: -> activation, -| inhibition, => induced expression, =| repressed expression, --- binding, -+- dissociation, ..> indirect effect, -/- lost interaction, ... state change.
- C18G peptide -> JGS08_06205 [phoQ]
- JGS08_06205 [phoQ] -> JGS08_06200 [phoP]
- JGS08_06200 [phoP] => arnB; arnC; arnA; JGS08_12940 [arnD]; arnT; JGS08_12930 [arnE]; arnF
- JGS08_11100 [prtC] -| LL-37
- JGS08_05730 [cpxR]/JGS08_06860 [cpxR] => JGS08_23635 [amiABC]/JGS08_26425 [amiABC]; JGS08_20450 [degP]; JGS08_00720 [dsbA]
- JGS08_12550 [acrA]/JGS08_21015 [acrA] --- JGS08_12555 [acrB]/JGS08_21020 [acrB]
- the complex of JGS08_12550 [acrA]/JGS08_21015 [acrA] + JGS08_12555 [acrB]/JGS08_21020 [acrB] --- JGS08_04065 [tolC]/JGS08_04165 [tolC]/JGS08_23765 [tolC]
- lpxA -> KDO2-lipid A

Genes:
- JGS08_06205: HAMP domain-containing protein [K07637; EC 2.7.13.3]
- JGS08_06200: response regulator [K07660]
- arnB (JGS08_12955): UDP-4-amino-4-deoxy-L-arabinose aminotransferase [K07806; EC 2.6.1.87]
- arnC (JGS08_12950): undecaprenyl-phosphate 4-deoxy-4-formamido-L-arabinose transferase [K10012; EC 2.4.2.53]
- arnA (JGS08_12945): bifunctional UDP-4-amino-4-deoxy-L-arabinose formyltransferase/UDP-glucuronic acid oxidase ArnA [K10011; EC 2.1.2.13, 1.1.1.305]
- JGS08_12940: 4-deoxy-4-formamido-L-arabinose-phosphoundecaprenol deformylase [K13014; EC 3.5.1.-]
- arnT (JGS08_12935): lipid IV(A) 4-amino-4-deoxy-L-arabinosyltransferase [K07264; EC 2.4.2.43]
- JGS08_12930: EamA family transporter [K12962]
- arnF (JGS08_12925): 4-amino-4-deoxy-L-arabinose-phosphoundecaprenol flippase subunit ArnF [K12963]
- JGS08_08585: phosphoethanolamine--lipid
- JGS08_11100: M10 family metallopeptidase [K01406; EC 3.4.24.40]
- JGS08_05730: response regulator transcription factor [K07662]
- JGS08_06860: response regulator transcription factor [K07662]
- JGS08_23635: N-acetylmuramoyl-L-alanine amidase [K01448; EC 3.5.1.28]
- JGS08_26425: N-acetylmuramoyl-L-alanine amidase [K01448; EC 3.5.1.28]
- JGS08_20450: DegQ family serine endoprotease [K04771; EC 3.4.21.107]
- JGS08_00720: thiol:disulfide interchange protein DsbA/DsbL [K03673; EC 1.8.4.15]
- JGS08_19745: peptidylprolyl isomerase
- JGS08_12550: efflux RND transporter periplasmic adaptor subunit [K03585]
- JGS08_21015: efflux RND transporter periplasmic adaptor subunit [K03585]
- JGS08_12555: efflux RND transporter permease subunit [K18138]
- JGS08_21020: efflux RND transporter permease subunit [K18138]
- JGS08_04065: TolC family protein [K12340]
- JGS08_04165: TolC family outer membrane protein [K12340]
- JGS08_23765: TolC family outer membrane protein [K12340]
- lpxA (JGS08_07685): acyl-ACP--UDP-N-acetylglucosamine O-acyltransferase [K00677; EC 2.3.1.129]
- mprF (JGS08_07900): bifunctional lysylphosphatidylglycerol flippase/synthetase MprF [K14205; EC 2.3.2.3]
